Cobalamine/B12 biosynthesis in Catellatospora IY07-71

Genome GCF_018326265.1 (Actinomycetota); 20 of 24 orthologous groups present.

- CysG, Uroporphyrinogen-III C-methyltransferase (COG0007; EC 2.1.1.107): CS0771_RS00755 (WP_212839328.1, 398 aa), CS0771_RS04245 (WP_212839860.1, 526 aa)
- CobF, Precorrin-2 methylase (COG2243; EC 2.1.1.130): CS0771_RS01410 (WP_212839434.1, 241 aa)
- CobJ, Precorrin-3B methylase (COG1010; EC 2.1.1.131): CS0771_RS01390 (WP_256442783.1, 694 aa)
- CobM, Precorrin-4 methylase (COG2875; EC 2.1.1.133;EC 2.1.1.271): CS0771_RS01405 (WP_212839433.1, 265 aa)
- CobL, Precorrin-6B methylase 1 (COG2241; EC 2.1.1.132): CS0771_RS01395 (WP_244871289.1, 447 aa)
- CobL, Precorrin-6B methylase 2 (COG2242; EC 2.1.1.132): CS0771_RS01395 (WP_244871289.1, 447 aa)
- CobH, Precorrin-8X methylmutase CbiC/CobH (COG2082; EC 5.4.99.61): CS0771_RS01380 (WP_212839430.1, 207 aa)
- CobB, Cobyrinic acid a,c-diamide synthase (COG1797; EC 6.3.5.9;EC6.3.5.11): CS0771_RS01415 (WP_212845551.1, 447 aa)
- CobN, Cobalamin biosynthesis protein CobN, Mg-chelatase (COG1429; EC 6.6.1.2): CS0771_RS01455 (WP_212839439.1, 1216 aa)
- BtuR, ATP:corrinoid adenosyltransferase (COG2109; EC 2.5.1.17): CS0771_RS01420 (WP_212839435.1, 204 aa)
- PduO, Cob(II)alamin adenosyltransferase (COG2096; EC 2.5.1.17): CS0771_RS10950 (WP_212840877.1, 192 aa)
- CobQ, Cobyric acid synthase (COG1492; EC 6.3.5.10): CS0771_RS00795 (WP_212839331.1, 512 aa)
- CbiB, Cobalamin biosynthesis protein CobD/CbiB (COG1270; EC 6.3.1.10): CS0771_RS04480 (WP_212839897.1, 347 aa)
- CobU, Adenosyl cobinamide kinase/adenosyl cobinamide phosphate guanylyltransferase (COG2087; EC 2.7.7.62;EC 2.7.1.156): CS0771_RS37100 (WP_212845299.1, 637 aa)
- CobS, Cobalamin synthase CobS (adenosylcobinamide-GDP ribazoletransferase) (COG0368; EC 2.7.8.26): CS0771_RS37105 (WP_212845300.1, 256 aa)
- SirB, Sirohydrochlorin ferrochelatase (COG2138; EC 4.99.1.3): CS0771_RS10400 (WP_212840791.1, 261 aa)
- CbiG, Cobalt-precorrin 5A hydrolase (COG2073; EC 3.7.1.12): CS0771_RS01390 (WP_256442783.1, 694 aa)
- CbiD, Cobalt-precorrin-5B methyltransferase (COG1903; EC 2.1.1.195): CS0771_RS01400 (WP_212839432.1, 393 aa)
- CobT, NaMN:DMB phosphoribosyltransferase (COG2038; EC 2.4.2.21): CS0771_RS00760 (WP_212845533.1, 359 aa), CS0771_RS37100 (WP_212845299.1, 637 aa)
- CbiZ, Adenosylcobinamide hydrolase (COG1865; EC 3.5.1.90): CS0771_RS34995 (WP_244871214.1, 234 aa)
Not found in this genome: CobK (COG2099), CobT2 (COG4547), CobY (COG2266), CbiK (COG4822)
